Pathway: IgSF CAM signaling - Labeo rohita (rohu) (part 2 of 2)
KEGG pathway lroh04517
Organism: Labeo rohita (rohu) (Eukaryotes > Animals > Fishes > Cypriniformes)
The steps and any description are KEGG's general ones. This genome's genes are matched to them by orthology.

## Genes
* ptpn6 (127178613): tyrosine-protein phosphatase non-receptor type 6 [K05697; EC 3.1.3.48]
* actn1 (127175692): alpha-actinin-1 isoform X1 [K05699]
* actn4 (127176897): alpha-actinin-4 isoform X1 [K05699]
* vclb (127173669): vinculin b [K05700]
* vcla (127174878): vinculin a isoform X1 [K05700]
* tjp1b (127157045): tight junction protein ZO-1 isoform X1 [K05701]
* tjp1a (127168564): tight junction protein ZO-1 isoform X1 [K05701]
* afdna (127151826): afadin [K05702]
* fyna (127180013): tyrosine-protein kinase fyna [K05703; EC 2.7.10.2]
* fynb (127182733): LOW QUALITY PROTEIN: tyrosine-protein kinase fynb [K05703; EC 2.7.10.2]
* src (127154786): proto-oncogene tyrosine-protein kinase Src isoform X1 [K05704; EC 2.7.10.2]
* 127158770: integrin alpha-L [K05718]
* 127161238: integrin alpha-L-like [K05718]
* 127170715: integrin alpha-L-like isoform X1 [K05718]
* zmp:0000001082 (127170786): LOW QUALITY PROTEIN: integrin alpha-D [K05718]
* itgb1a (127155652): integrin beta-1a isoform X1 [K05719]
* 127175891: integrin beta-1 isoform X1 [K05719]
* ptk2ab (127178815): focal adhesion kinase 1 isoform X1 [K05725; EC 2.7.10.2]
* ptk2aa (127181451): protein tyrosine kinase 2aa isoform X1 [K05725; EC 2.7.10.2]
* bcar1 (127180490): LOW QUALITY PROTEIN: breast cancer anti-estrogen resistance protein 1 [K05726]
* csk (127156709): tyrosine-protein kinase CSK [K05728; EC 2.7.10.4]
* 127180977: tyrosine-protein kinase CSK [K05728; EC 2.7.10.4]
* vav2 (127153056): guanine nucleotide exchange factor VAV2 isoform X1 [K05730]
* vav3a (127155509): guanine nucleotide exchange factor VAV3 isoform X1 [K05730]
* 127164113: proto-oncogene vav-like isoform X1 [K05730]
* vav3b (127179977): guanine nucleotide exchange factor VAV3b isoform X1 [K05730]
* 127162623: serine/threonine-protein kinase PAK 3 isoform X1 [K05733; EC 2.7.11.1]
* pak4 (127176800): serine/threonine-protein kinase PAK 4 [K05734; EC 2.7.11.1]
* 127179937: serine/threonine-protein kinase PAK 6 [K05735; EC 2.7.11.1]
* pak6b (127182619): serine/threonine-protein kinase PAK 6b [K05735; EC 2.7.11.1]
* pak5 (127183356): serine/threonine-protein kinase PAK 5 isoform X1 [K05736; EC 2.7.11.1]
* git1 (127177099): ARF GTPase-activating protein GIT1 isoform X1 [K05737]
* arpc5b (127151794): actin-related protein 2/3 complex subunit 5b [K05754]
* arpc5lb (127165620): actin related protein 2/3 complex, subunit 5-like, b isoform X1 [K05754]
* arpc5la (127170279): actin related protein 2/3 complex, subunit 5-like, a [K05754]
* arpc5a (127179829): actin-related protein 2/3 complex subunit 5a [K05754]
* arpc4 (127167186): actin-related protein 2/3 complex subunit 4 [K05755]
* arpc4l (127173336): actin related protein 2/3 complex, subunit 4, like [K05755]
* arpc3 (127152653): actin-related protein 2/3 complex subunit 3 [K05756]
* zgc:86896 (127156406): actin-related protein 2/3 complex subunit 1A-A [K05757]
* arpc1a (127162688): actin-related protein 2/3 complex subunit 1A [K05757]
* arpc1b (127162689): actin-related protein 2/3 complex subunit 1B [K05757]
* arpc2 (127171178): actin-related protein 2/3 complex subunit 2 [K05758]
* pxna (127165514): paxillin [K05760]
* pxnb (127170116): NAC-alpha domain-containing protein 1 isoform X1 [K05760]
* 127153612: radixin [K05762]
* msna (127165037): moesin a isoform X1 [K05763]
* msnb (127176408): moesin b isoform X1 [K05763]
* lyn (127176796): tyrosine-protein kinase Lyn isoform X1 [K05854; EC 2.7.10.2]
* lck (127179410): LOW QUALITY PROTEIN: tyrosine-protein kinase Lck [K05856; EC 2.7.10.2]
* plcg2 (127181164): 1-phosphatidylinositol 4,5-bisphosphate phosphodiesterase gamma-2 [K05859; EC 3.1.4.11]
* prkci (127180725): LOW QUALITY PROTEIN: protein kinase C iota type [K06069; EC 2.7.11.13]
* nectin1a (127152890): nectin cell adhesion molecule 1a isoform X1 [K06081]
* nectin1b (127180902): nectin cell adhesion molecule 1b isoform X1 [K06081]
* lmo7a (127170481): F-box protein 20 [K06084]
* ssx2ipa (127154015): synovial sarcoma, X breakpoint 2 interacting protein [K06085]
* 127154043: synovial sarcoma, X breakpoint 2 interacting protein [K06085]
* si:ch211-286b5.4 (127168336): synovial sarcoma, X breakpoint 2 interacting protein [K06085]
* 127175663: sorbin and SH3 domain containing protein 1 [K06086]
* f11r.1 (127165787): F11 receptor, tandem duplicate 1 isoform X1 [K06089]
* f11r.2 (127165788): F11 receptor, tandem duplicate 2 [K06089]
* pard6b (127154832): partitioning defective protein 6 [K06093]
* pard6ga (127178279): partitioning defective protein 6 [K06093]
* pard6a (127181042): partitioning defective protein 6 [K06093]
* pard6gb (127181610): partitioning defective protein 6 [K06093]
* 127167997: multiple PDZ domain protein [K06095]
* si:dkey-92j12.5 (127174043): multiple PDZ domain protein [K06095]
* 127169888: tight junction protein 2 [K06098]
* tjp2a (127171900): tight junction protein 2 [K06098]
* caskb (127166896): calcium/calmodulin-dependent serine protein kinase b isoform X1 [K06103; EC 2.7.11.1]
* caska (127171374): LOW QUALITY PROTEIN: peripheral plasma membrane protein CASK [K06103; EC 2.7.11.1]
* sptan1 (127151960): spectrin alpha chain, non-erythrocytic 1 isoform X1 [K06114]
* sptbn4a (127165251): spectrin beta chain, non-erythrocytic 4 [K06115]
* sptbn1 (127173311): spectrin beta chain, non-erythrocytic 1 isoform X1 [K06115]
* sptbn5 (127179749): spectrin beta chain, non-erythrocytic 5 isoform X1 [K06115]
* 127180540: spectrin beta chain, non-erythrocytic 4 isoform X1 [K06115]
* pdpk1b (127155812): 3-phosphoinositide dependent protein kinase 1b isoform X1 [K06276; EC 2.7.11.1]
* pdpk1a (127157032): 3-phosphoinositide-dependent protein kinase 1a isoform X1 [K06276; EC 2.7.11.1]
* si:dkey-11f4.20 (127157843): uncharacterized protein si:dkey-11f4.20 [K06449]
* si:ch211-132g1.1 (127162065): LOW QUALITY PROTEIN: T-cell surface antigen CD2 [K06449]
* 127160516: LOW QUALITY PROTEIN: integrin alpha-M-like [K06461]
* 127173805: LOW QUALITY PROTEIN: integrin alpha-X-like [K06461]
* 127173806: integrin alpha-X-like [K06461]
* 127159242: integrin alpha-X-like isoform X1 [K06462]
* 127173648: integrin alpha-X [K06462]
* itgb2 (127170701): LOW QUALITY PROTEIN: integrin beta-2 [K06464]
* si:dkey-1h24.6 (127172810): uncharacterized protein si:dkey-1h24.6 [K06470]
* itga4 (127170405): integrin alpha-4 [K06483]
* itga5 (127154577): integrin alpha-5 [K06484]
* ncam1a (127151950): neural cell adhesion molecule 1a isoform X1 [K06491]
* ncam2a (127163194): neural cell adhesion molecule 2 isoform X1 [K06491]
* ncam2b (127171158): neural cell adhesion molecule 2 isoform X1 [K06491]
* ncam1b (127177135): neural cell adhesion molecule 1b isoform X1 [K06491]
* itgb3a (127163361): integrin beta-3a [K06493]
* itgb3b (127173872): LOW QUALITY PROTEIN: integrin beta-3b [K06493]
* si:cabz01074946.1 (127168653): T-lymphocyte surface antigen Ly-9 [K06511]
* si:ch73-22o12.1 (127178972): nectin-2 isoform X1 [K06531]
* pvrl2l (127182218): PVR cell adhesion molecule related 2 like isoform X1 [K06531]
* l1cama (127155273): neural cell adhesion molecule L1.2 isoform X1 [K06550]
* cd226 (127155769): CD226 antigen isoform X1 [K06567]
* nectin3b (127152521): nectin-3-like protein isoform X1 [K06592]
* si:ch211-222f23.6 (127170817): nectin-3 [K06592]
* nectin3a (127177073): nectin-3-like protein [K06592]
* nectin4a (127168458): poliovirus receptor-related 4 [K06593]
* nectin4b (127180405): poliovirus receptor-related 4 [K06593]
* abl1 (127165996): tyrosine-protein kinase ABL1 isoform X1 [K06619; EC 2.7.10.2]
* nrp1a (127155579): neuropilin-1a isoform X1 [K06724]
* 127175859: neuropilin-1a [K06724]
* jam2a (127171612): junctional adhesion molecule 2A isoform X1 [K06735]
* 127161065: cadherin-2-like [K06736]
* cdh2 (127182698): cadherin-2 [K06736]
* robo1 (127176954): roundabout, axon guidance receptor 1 [K06753]
* robo2 (127177093): roundabout homolog 2 isoform X1 [K06754]
* robo3 (127172145): roundabout, axon guidance receptor 3 [K06755]
* zgc:77784 (127177095): roundabout, axon guidance receptor 3 [K06755]
* 127157330: neuronal cell adhesion molecule [K06756]
* nrcama (127163884): neuronal cell adhesion molecule [K06756]
* nfascb (127154934): neurofascin [K06757]
* nfasca (127172819): neurofascin [K06757]
* cntn1a (127157332): contactin 1 [K06759]
* cntn1b (127164502): contactin 1 [K06759]
* cntn2 (127173272): contactin 2 [K06760]
* dcc (127165727): deleted in colorectal carcinoma [K06765]
* mpz (127177325): myelin protein zero [K06770]
* mag (127177392): myelin associated glycoprotein [K06771]
* ptprdb (127163231): receptor-type tyrosine-protein phosphatase delta [K06777; EC 3.1.3.48]
* 127168251: receptor-type tyrosine-protein phosphatase delta [K06777; EC 3.1.3.48]
* ptprsa (127153436): receptor-type tyrosine-protein phosphatase S [K06778; EC 3.1.3.48]
* ptprsb (127183487): receptor-type tyrosine-protein phosphatase S [K06778; EC 3.1.3.48]
* cadm3 (127177159): cell adhesion molecule 3 [K06780]
* cadm1a (127152426): cell adhesion molecule 1 [K06781]
* cadm1b (127177278): cell adhesion molecule 1 [K06781]
* cadm2a (127172340): cell adhesion molecule 2 [K06782]
* cadm2b (127177337): cell adhesion molecule 2 [K06782]
* cadm4 (127178111): cell adhesion molecule 4 [K06783]
* robo4 (127171801): roundabout, axon guidance receptor 4 [K06784]
* jam3b (127152531): junctional adhesion molecule 3 [K06785]
* jam3a (127177282): junctional adhesion molecule 3 [K06785]
* igsf5a (127171592): junctional adhesion molecule 4 [K06786]
* esama (127172261): endothelial cell adhesion molecule [K06787]
* esamb (127177277): endothelial cell adhesion molecule [K06787]
* vsig8b (127169640): coxsackievirus and adenovirus receptor [K06788]
* cxadr (127171512): coxsackievirus and adenovirus receptor [K06788]
* vsig8a (127171669): coxsackievirus and adenovirus receptor [K06788]
* clmpa (127171760): adipocyte-specific adhesion molecule [K06789]
* clmpb (127180509): adipocyte-specific adhesion molecule [K06789]
* nrp2a (127165977): neuropilin-2a isoform X1 [K06819]
* nrp2b (127170566): neuropilin-2b isoform X1 [K06819]
* plxna1a (127154316): plexin A [K06820]
* plxna2 (127154553): plexin A [K06820]
* 127163878: plexin A [K06820]
* plxna1b (127166693): plexin A [K06820]
* plxna3 (127169551): plexin A [K06820]
* slit1b (127162489): slit 1 [K06838]
* slit1a (127174886): slit 1 [K06838]
* slit2 (127169366): slit 2 [K06839]
* ntn2 (127155454): netrin 1 [K06843]
* ntn1b (127163518): netrin 1 [K06843]
* ntn1a (127167342): netrin 1 [K06843]
* foxo1b (127172193): forkhead box protein O1-B [K07201]
* foxo1a (127177238): forkhead box protein O1-A isoform X1 [K07201]
* ptpn11b (127154521): tyrosine-protein phosphatase non-receptor type 11 [K07293; EC 3.1.3.48]
* ptpn11a (127172148): tyrosine-protein phosphatase non-receptor type 11 [K07293; EC 3.1.3.48]
* lcp2a (127152011): lymphocyte cytosolic protein 2 [K07361]
* lcp2b (127176303): lymphocyte cytosolic protein 2 [K07361]
* nck1b (127155524): cytoplasmic protein NCK1 isoform X1 [K07365]
* nck1a (127183033): cytoplasmic protein NCK1 [K07365]
* tuba1c (127154810): tubulin alpha-1C chain [K07374]
* tuba1a (127155124): tubulin alpha-1A chain isoform X1 [K07374]
* 127161297: tubulin alpha-1B chain [K07374]
* 127161298: tubulin alpha-1A chain [K07374]
* si:ch211-114n24.6 (127166595): tubulin alpha-1A chain [K07374]
* tuba8l4 (127166743): tubulin, alpha 8 like 4 [K07374]
* tuba8l2 (127168693): tubulin, alpha 8 like 2 [K07374]
* tuba5 (127169771): tubulin alpha 5 [K07374]
* tuba8l3 (127170645): tubulin, alpha 8 like 3 [K07374]
* tuba7l (127172328): tubulin, alpha 7 like [K07374]
* tuba4l (127175612): tubulin, alpha 4 like isoform X1 [K07374]
* tubb2 (127153623): tubulin beta-2A chain [K07375]
* tubb6 (127156124): tubulin, beta 6 class V [K07375]
* zgc:65894 (127157259): tubulin beta-4B chain [K07375]
* tubb4bl (127159381): tubulin beta-4B chain [K07375]
* tubb4ba (127165403): beta-tubulin family protein [K07375]
* tubb1 (127166617): tubulin beta-1 chain [K07375]
* tubb2b (127169345): tubulin beta-2b chain [K07375]
* tubb4bb (127176015): tubulin beta-4b chain [K07375]
* tubb5 (127177833): tubulin beta-5 chain isoform X1 [K07375]
* nlgn3b (127165013): neuroligin-3b [K07378]
* nlgn4xa (127167885): LOW QUALITY PROTEIN: neuroligin 4 X-linked a [K07378]
* nlgn2a (127168733): LOW QUALITY PROTEIN: neuroligin-2a [K07378]
* nlgn4xb (127171259): neuroligin 4 X-linked b [K07378]
* nlgn2b (127172533): neuroligin-2b [K07378]
* nlgn1 (127172909): LOW QUALITY PROTEIN: neuroligin-1 [K07378]
* nlgn3a (127176131): neuroligin-3a isoform X1 [K07378]
* cntnap1 (127163485): contactin associated protein 1 [K07379]
* cntnap2a (127155864): contactin associated protein-like 2 [K07380]
* cntnap2b (127178814): contactin associated protein-like 2 [K07380]
* unc5da (127152917): netrin receptor unc-5 [K07521]
* unc5ca (127165019): netrin receptor unc-5 [K07521]
* unc5db (127165630): netrin receptor unc-5 [K07521]
* unc5cb (127172134): netrin receptor unc-5 [K07521]
* unc5b (127175547): netrin receptor unc-5 [K07521]
* unc5a (127176219): netrin receptor unc-5 [K07521]
* lrrc4ca (127156786): netrin-G1 ligand [K07523]
* lrrc4cb (127168362): netrin-G1 ligand [K07523]
* arhgap4b (127154523): SLIT-ROBO Rho GTPase-activating protein 3 isoform X1 [K07526]
* srgap1b (127164295): SLIT-ROBO Rho GTPase-activating protein 1b isoform X1 [K07526]
* srgap3 (127166877): LOW QUALITY PROTEIN: SLIT-ROBO Rho GTPase-activating protein 3 [K07526]
* srgap2 (127172778): SLIT-ROBO Rho GTPase-activating protein 2 isoform X1 [K07526]
* srgap1a (127180502): SLIT-ROBO Rho GTPase-activating protein 1 isoform X1 [K07526]
* rap1b (127163881): ras-related protein Rap-1b [K07836]
* arf6b (127179581): ADP-ribosylation factor 6b [K07941]
* arf6a (127183235): ADP-ribosylation factor 6a [K07941]
* si:ch73-264p11.1 (127156120): SH2 domain-containing protein 1B [K07989]
* sh2d1aa (127165921): SH2 domain-containing protein 1A [K07990]
* sh2d1ab (127176423): SH2 domain-containing protein 1A [K07990]
* ezra (127179755): ezrin a isoform X1 [K08007]
* ezrb (127182746): ezrin b [K08007]
* rapgef2a (127163628): rap guanine nucleotide exchange factor 2 isoform X1 [K08018]
* rapgef2b (127176523): rap guanine nucleotide exchange factor 2 isoform X1 [K08018]
* rapgef6 (127152237): Rap guanine nucleotide exchange factor 6 [K08020]
* ptprz1a (127156803): LOW QUALITY PROTEIN: receptor-type tyrosine-protein phosphatase zeta [K08114; EC 3.1.3.48]
* ptprz1b (127164298): receptor-type tyrosine-protein phosphatase zeta isoform X1 [K08114; EC 3.1.3.48]
* triob (127179105): triple functional domain protein [K08810; EC 2.7.11.1]
* trioa (127181427): triple functional domain protein isoform X1 [K08810; EC 2.7.11.1]
* ank2b (127168297): ankyrin-2b isoform X1 [K09255]
* ank2a (127169799): ankyrin-2 isoform X1 [K09255]
* ank3b (127174184): LOW QUALITY PROTEIN: ankyrin-3 [K09259]
* ank3a (127179995): LOW QUALITY PROTEIN: ankyrin-3 [K09259]
* 127163351: myosin-9 isoform X1 [K10352]
* myh9a (127166705): myosin-9a [K10352]
* myh11a (127166922): myosin-11a isoform X1 [K10352]
* myh10 (127166957): myosin-10 isoform X1 [K10352]
* dynll2b (127152370): dynein, light chain, LC8-type 2b [K10418]
* 127164260: uncharacterized protein LOC127164260 [K10418]
* dynll1 (127169114): LOW QUALITY PROTEIN: dynein light chain 1, cytoplasmic [K10418]
* dynll2a (127176721): dynein, light chain, LC8-type 2a [K10418]
* map2 (127170386): LOW QUALITY PROTEIN: microtubule-associated protein 2 [K10430]
* zgc:153867 (127154698): myosin light polypeptide 6 isoform X1 [K12751]
* myl6 (127166614): myosin light polypeptide 6 isoform X1 [K12751]
* myl9a (127154432): myosin regulatory light polypeptide 9 isoform X1 [K12755]
* myl9b (127166623): myosin regulatory light polypeptide 9b [K12755]
* myl12.1 (127168615): myosin, light chain 12, genome duplicate 1 [K12757]
* myl12.2 (127183079): myosin, light chain 12, genome duplicate 2 [K12757]
* cd2ap (127182980): CD2-associated protein [K13738]
* dok1a (127166875): docking protein 1 [K14752]
* dok1b (127168269): docking protein 1 [K14752]
* rims1b (127161492): regulating synaptic membrane exocytosis protein 1 isoform X1 [K15291]
* 127175541: regulating synaptic membrane exocytosis protein 1 isoform X1 [K15291]
* erc1a (127157019): ELKS/Rab6-interacting/CAST family member 1a isoform X1 [K16072]
* erc1b (127163691): ELKS/Rab6-interacting/CAST family member 1 isoform X1 [K16072]
* lrfn5a (127180159): leucine-rich repeat and fibronectin type-III domain-containing protein 5 [K16358]
* lrfn5b (127182993): leucine-rich repeat and fibronectin type-III domain-containing protein 5 [K16358]
* lrrc4ba (127163151): netrin-G3 ligand [K16360]
* lrrc4bb (127181080): netrin-G3 ligand [K16360]
* 127171679: cytotoxic and regulatory T-cell molecule isoform X1 [K16361]
* gldn (127181252): gliomedin [K16364]
* iqgap1 (127168354): ras GTPase-activating-like protein IQGAP1 [K16848]
* zgc:101810 (127168026): actin-related protein 2 [K17260]
* actr2b (127174872): actin-related protein 2-B [K17260]
* actr2a (127183134): actin-related protein 2-A [K17260]
* 127178361: myelin basic protein [K17269]
* 127178362: myelin basic protein [K17269]
* mbpa (127182093): myelin basic protein isoform X1 [K17269]
* prkcq (127163919): LOW QUALITY PROTEIN: protein kinase C theta type [K18052; EC 2.7.11.13]
* nphs2 (127154231): podocin [K18268]
* actr3b (127155699): actin-related protein 3B isoform X1 [K18584]
* actr3 (127157239): actin-related protein 3 [K18584]
* pmp22a (127163598): peripheral myelin protein 22 [K19289]
* pmp22b (127174031): peripheral myelin protein 22 [K19289]
* prkcbb (127160219): protein kinase C beta type isoform X1 [K19662; EC 2.7.11.13]
* prkcba (127163312): protein kinase C, beta a isoform X1 [K19662; EC 2.7.11.13]
* prkcg (127178761): protein kinase C alpha type [K19663; EC 2.7.11.13]
* nck2b (127167054): LOW QUALITY PROTEIN: cytoplasmic protein NCK2b [K19862]
* nck2a (127170904): cytoplasmic protein NCK2a [K19862]
* mtss1 (127166735): LOW QUALITY PROTEIN: protein MTSS 1 [K20128]
* mtss2b (127167918): protein MTSS 2 isoform X1 [K20128]
* mtss1la (127180570): MTSS I-BAR domain containing 2a isoform X1 [K20128]
* dok2 (127170058): docking protein 2 [K20234]
* grip2b (127153831): glutamate receptor-interacting protein 2 [K20251]
* grip1 (127163947): glutamate receptor-interacting protein 1 isoform X1 [K20251]
* grip2a (127169441): glutamate receptor-interacting protein 2a isoform X1 [K20251]
* si:dkeyp-9d4.3 (127162598): LOW QUALITY PROTEIN: caskin-2 [K21952]
* 127162727: caskin-2-like [K21952]
* caskin1 (127163569): caskin-1 isoform X1 [K21952]
* caskin2a (127174525): caskin-2 isoform X1 [K21952]
* wasla (127156491): WASP like actin nucleation promoting factor a isoform X1 [K23612]
* waslb (127164375): WASP like actin nucleation promoting factor b isoform X1 [K23612]
* sptbn2 (127164965): spectrin family protein isoform X1 [K23932]
* si:dkey-178k16.1 (127154457): band 4.1-like protein 1/2/3 [K23961]
* epb41l3a (127155403): band 4.1-like protein 1/2/3 [K23961]
* 127172903: band 4.1-like protein 1/2/3 [K23961]
* epb41l2 (127183161): band 4.1-like protein 1/2/3 [K23961]
* mpp3a (127163229): MAGUK p55 subfamily member 3 [K24049]
* mpp3b (127174227): MAGUK p55 subfamily member 3 [K24049]
* nphs1 (127176997): nephrin [K24496]
* 127170969: SLIT and NTRK-like protein 1 [K25832]
* slitrk2 (127176328): SLIT and NTRK-like protein 2 [K25833]
* slitrk3b (127151990): SLIT and NTRK-like protein 3 [K25834]
* slitrk3a (127180338): SLIT and NTRK-like protein 3 [K25834]
* slitrk5b (127171364): SLIT and NTRK-like protein 5 [K25836]
* slitrk5 (127171844): SLIT and NTRK-like protein 5 [K25836]
* slitrk6 (127172192): SLIT and NTRK-like protein 6 [K25837]
* kirrel1a (127168238): Kirrel/Neph family protein [K25874]
* kirrel3a (127171751): Kirrel/Neph family protein [K25874]
* kirrel2 (127176999): Kirrel/Neph family protein [K25874]
* kirrel1b (127177121): Kirrel/Neph family protein [K25874]
* kirrel3b (127180505): Kirrel/Neph family protein [K25874]
* ppfia3 (127163155): LOW QUALITY PROTEIN: liprin-alpha-3 [K26226]
* ppfia2 (127163984): liprin-alpha-2 isoform X1 [K26226]
* ppfia4 (127173100): liprin-alpha-4 isoform X1 [K26226]
* ppfia1 (127180464): liprin-alpha-1 isoform X1 [K26226]
* pals2a (127178316): MAGUK p55 subfamily member 6 [K28619]
* pals2b (127181591): MAGUK p55 subfamily member 6 [K28619]
* lrrtm4l2 (127169635): leucine-rich repeat transmembrane neuronal protein 4 isoform X1 [K28622]
* 127170119: leucine-rich repeat transmembrane neuronal protein 4 isoform X1 [K28622]
* lrrtm4l1 (127171662): leucine rich repeat transmembrane neuronal 4 like 1 [K28622]
* 127171664: leucine-rich repeat transmembrane neuronal protein 4 [K28622]
